MapMan bin: Protein biosynthesis > ribosome biogenesis > large ribosomal subunit (LSU) > LSU processome > pre-60S ribosomal subunit nuclear export > export factor (ARX1)
Species: Eucalyptus grandis
Database: MapMan bin assignment (PLAZA 5.0)
Identifier: 17.1.2.2.2.2
Parent bin: Protein biosynthesis > ribosome biogenesis > large ribosomal subunit (LSU) > LSU processome > pre-60S ribosomal subunit nuclear export

Genes assigned to this bin (3):
- Eucgr.L01138
- Eucgr.L01140
- LOC104426368 (ERBB-3 BINDING PROTEIN 1)
